esterified suberin biosynthesis

Organism: Zea mays CML103
Source: MaizeGDB_E2P2_CML103 E2P2 pathway table (computationally predicted pathway/genome database)

Reactions in order:
1. feruloyl-CoA + 16-hydroxypalmitate => coenzyme A + 16-feruloyloxypalmitate (EC 2.3.1.188; RXN-10749)
   enzyme: omega-hydroxypalmitate O-feruloyl transferase, encoded by Zm00021ab027630, Zm00021ab148020, Zm00021ab226430, Zm00021ab226440, Zm00021ab370320, Zm00021ab372840, Zm00021ab426540

Genes (7): Zm00021ab027630, Zm00021ab148020, Zm00021ab226430, Zm00021ab226440, Zm00021ab370320, Zm00021ab372840, Zm00021ab426540

Identifier: PWY-7120
Pathway class: Metabolic Clusters; Plant Cell Structures
Linked pathways: 16-hydroxypalmitate -> suberin monomers biosynthesis
Evidence in the reference record: experimental
References: PMID 19759341, 19846769, 17259262

Summary (from the reference record of this pathway):
Suberin is a polymeric plant cell wall constituent mainly found in the epidermal tissues of underground plant parts. Suberin consists of two domains, a polyaromatic and a polyaliphatic domain. The polyaromatics are predominately located within the primary cell wall, and the polyaliphatics are located between the primary cell wall and the plasmalemma. The two domains are supposed to be cross-linked. Esterification of the different aliphatic monomers to the aromatic components and glycerol may be an important means of achieving the cross-linking that is required to form a protective hydrophobic polymeric matrix [PMID 19846769].
